N(7)-methylguanine-tRNA biosynthesis in Psychrobacter immobilis

Class: tRNA modification. Proteins placed by automatic annotation (unreviewed entries).

Member: tRNA (guanine(46)-N(7))-methyltransferase (EC 2.1.1.33). Genes: trmB (C8D84_1116, A0A2V2A0W3)
  guanosine(46) in tRNA + S-adenosyl-L-methionine = N(7)-methylguanosine(46) in tRNA + S-adenosyl-L-homocysteine [RHEA:42708]
